Lipid A biosynthesis in Methylocystis SC2

Genome GCF_000304315.1 (Alphaproteobacteria); 8 of 9 orthologous groups present.

- LpxA, Acyl-[acyl carrier protein]--UDP-N-acetylglucosamine O-acyltransferase (COG1043; EC 2.3.1.129): BN69_RS15660 (WP_041927463.1, 266 aa)
- LpxC, UDP-3-O-acyl-N-acetylglucosamine deacetylase (COG0774; EC 3.5.1.108): BN69_RS03410 (WP_041926781.1, 308 aa)
- LpxD, UDP-3-O-[3-hydroxymyristoyl] glucosamine N-acyltransferase (COG1044; EC 2.3.1.191): BN69_RS15650 (WP_014892620.1, 356 aa)
- LpxB, Lipid A disaccharide synthetase (COG0763; EC 2.4.1.182): BN69_RS15665 (WP_014892623.1, 379 aa)
- LpxK, Tetraacyldisaccharide-1-P 4'-kinase (Lipid A 4'-kinase) (COG1663; EC 2.7.1.130): BN69_RS02760 (WP_014890018.1, 334 aa)
- KdsA, 3-deoxy-D-manno-octulosonic acid (KDO) 8-phosphate synthase (COG2877; EC 2.5.1.55): BN69_RS14810 (WP_014892449.1, 279 aa)
- KdsB, CMP-2-keto-3-deoxyoctulosonic acid synthetase (COG1212; EC 2.7.7.38): BN69_RS15715 (WP_014892633.1, 248 aa)
- KdtA, 3-deoxy-D-manno-octulosonic-acid transferase (COG1519; EC 2.4.99.12;EC 2.4.99.13): BN69_RS02755 (WP_014890017.1, 426 aa)
Not found in this genome: LpxP (COG1560)
